Protein biosynthesis > ribosome biogenesis > large ribosomal subunit (LSU) > LSU processome > pre-60S ribosomal subunit nuclear export > export factor (NMD3)
Vaccinium macrocarpon, MapMan bin assignment (PLAZA 5.0)

Identifier: 17.1.2.2.2.5
Parent bin: Protein biosynthesis > ribosome biogenesis > large ribosomal subunit (LSU) > LSU processome > pre-60S ribosomal subunit nuclear export

Genes assigned to this bin (2):
- vmacro18145
- vmacro18519
